A KEGG organism pathway
Organism: Tetranychus urticae (two-spotted spider mite) (Eukaryotes > Animals > other Arthropods > Chelicerates)
Genes are placed on KEGG's reference pathway by orthology. The organism may not use every step.

## Reactions
  Ammonia => L-Glutamine. ATP + L-Glutamate + Ammonia <=> ADP + Orthophosphate + L-Glutamine (R00253, EC 6.3.1.2). Catalysed by glutamine synthetase: 107362703, 107365932.
  L-Glutamate <=> Ammonia. L-Glutamate + NAD+ + H2O <=> 2-Oxoglutarate + Ammonia + NADH + H+ (R00243, EC 1.4.1.3). Catalysed by glutamate dehydrogenase (NAD(P)+): Gdh (107370853).
  L-Glutamate <=> Ammonia. L-Glutamate + NADP+ + H2O <=> 2-Oxoglutarate + Ammonia + NADPH + H+ (R00248, EC 1.4.1.3). Catalysed by glutamate dehydrogenase (NAD(P)+): Gdh.
  CO2 => HCO3-. HCO3- + H+ <=> CO2 + H2O (R10092, EC 4.2.1.1). Catalysed by carbonic anhydrase: 107372074, 107360166, 112538491, 107368910.

The pathway described above: Nitrogen metabolism - Tetranychus urticae (two-spotted spider mite)
KEGG pathway tut00910
Class: Metabolism > Energy metabolism
